Organism: Rhodobacter sphaeroides 2.4.1
Source: GCF_000012905Cyc 28.1 (computationally predicted pathway/genome database)

Steps:
1. NAD(P)+ + H2O + L-glutamate <=> NAD(P)H + 2-oxoglutarate + ammonium + H+ (EC 1.4.1.3)
   enzyme: dehydrogenase, encoded by RSP_0398

Genes (1): RSP_0398

Pathway name: L-glutamate degradation X

Identifier: PWY-5766
Pathway class: L-glutamate Degradation
Linked pathways: L-glutamate -> L-glutamine Degradation -> L-arginine Degradation -> L-histidine Degradation -> L-proline Degradation
Evidence: computational
